Organism: Oryza sativa ssp. japonica
Source: MapMan bin assignment (PLAZA 5.0)

Genes assigned to this bin (14):
- LOC4324855 (BEL1-like homeodomain protein 9)
- LOC4328784 (homeobox protein ATH1)
- LOC4331452 (homeobox protein BEL1 homolog)
- LOC4331729 (BEL1-like homeodomain protein 7)
- LOC4333726 (BEL1-like homeodomain protein 7)
- LOC4338977 (BEL1-like homeodomain protein 9)
- LOC4339876 (homeobox protein BEL1 homolog)
- LOC4341309 (BEL1-like homeodomain protein 1)
- LOC4349233 (BEL1-like homeodomain protein 4)
- LOC4349837 (BEL1-like homeodomain protein 1)
- LOC4351566 (BEL1-like homeodomain protein 1)
- LOC4352890 (BEL1-like homeodomain protein 7)
- LOC9266975 (BEL1-like homeodomain protein 4)
- LOC9270221 (BEL1-like homeodomain protein 11)

MapMan bin: RNA biosynthesis > transcriptional regulation > Homeobox  transcription factor superfamily > transcription factor (BEL)
Identifier: 15.5.3.5
Parent bin: RNA biosynthesis > transcriptional regulation > Homeobox  transcription factor superfamily
